EMBL GEMs Desulforegula conservatrix Mb1Pa: Cell Envelope Biosynthesis
Organism: Desulforegula conservatrix Mb1Pa
106 reactions and 40 genes.
The model file names no subsystems; reactions are grouped by the subsystem or pathway that their identifiers have in BiGG, VMH, KEGG or MetaCyc, so a group may be only a fragment of its pathway.

reaction | equation | compartment | EC | gene rule | PMID
3-oxoacyl-[acyl-carrier-protein] reductase (n-C4:0) | Acetoacetyl-ACP + H+ + NADPH ⇌ (3R)-3-Hydroxyacyl-[acyl-carrier protein] + NADP+ | cytosol | 1.1.1.100 | WP_027358454.1 or WP_027359132.1 or WP_027359251.1 | -
3-hydroxyacyl-[acyl-carrier-protein] dehydratase (n-C4:0) | (3R)-3-Hydroxyacyl-[acyl-carrier protein] → But-2-enoyl-[acyl-carrier protein] + H2O | cytosol | 4.2.1.58 | WP_027359443.1 | -
Enoyl-[acyl-carrier-protein] reductase (NADH) (n-C4:0) | But-2-enoyl-[acyl-carrier protein] + H+ + NADH → Butyryl-ACP (n-C4:0ACP) + NAD+ | cytosol | 2.3.1.- | WP_027357845.1 | -
3-oxoacyl-[acyl-carrier-protein] synthase (n-C6:0) | Butyryl-ACP (n-C4:0ACP) + H+ + Malonyl-[acyl-carrier protein] → 3-Oxohexanoyl-[acyl-carrier protein] + Acyl carrier protein + CO2 | cytosol | 2.3.1.86 | WP_027358456.1 or WP_027360454.1 | -
3-oxoacyl-[acyl-carrier-protein] reductase (n-C6:0) | 3-Oxohexanoyl-[acyl-carrier protein] + H+ + NADPH ⇌ (R)-3-Hydroxyhexanoyl-[acyl-carrier protein] + NADP+ | cytosol | 2.3.1.86 | WP_027358454.1 or WP_027359132.1 or WP_027359251.1 | -
3-hydroxyacyl-[acyl-carrier-protein] dehydratase (n-C6:0) | (R)-3-Hydroxyhexanoyl-[acyl-carrier protein] → H2O + Trans-Hex-2-enoyl-[acyl-carrier protein] | cytosol | 4.2.1.59 | WP_027359443.1 | -
Enoyl-[acyl-carrier-protein] reductase (NADH) (n-C6:0) | H+ + NADH + Trans-Hex-2-enoyl-[acyl-carrier protein] → Hexanoyl-ACP (n-C6:0ACP) + NAD+ | cytosol | 2.3.1.- | WP_027357845.1 | -
3-oxoacyl-[acyl-carrier-protein] synthase (n-C8:0) | H+ + Hexanoyl-ACP (n-C6:0ACP) + Malonyl-[acyl-carrier protein] → 3-Oxooctanoyl-[acyl-carrier protein] + Acyl carrier protein + CO2 | cytosol | 2.3.1.86 | WP_027358456.1 or WP_027360454.1 | -
3-oxoacyl-[acyl-carrier-protein] reductase (n-C8:0) | 3-Oxooctanoyl-[acyl-carrier protein] + H+ + NADPH ⇌ (R)-3-Hydroxyoctanoyl-[acyl-carrier protein] + NADP+ | cytosol | 2.3.1.86 | WP_027358454.1 or WP_027359132.1 or WP_027359251.1 | -
3-hydroxyacyl-[acyl-carrier-protein] dehydratase (n-C8:0) | (R)-3-Hydroxyoctanoyl-[acyl-carrier protein] → H2O + Trans-Oct-2-enoyl-[acyl-carrier protein] | cytosol | 4.2.1.59 | WP_027359443.1 | -
Enoyl-[acyl-carrier-protein] reductase (NADH) (n-C8:0) | H+ + NADH + Trans-Oct-2-enoyl-[acyl-carrier protein] → NAD+ + Octanoyl-ACP (n-C8:0ACP) | cytosol | 2.3.1.- | WP_027357845.1 | -
3-oxoacyl-[acyl-carrier-protein] synthase (n-C10:0) | H+ + Malonyl-[acyl-carrier protein] + Octanoyl-ACP (n-C8:0ACP) → 3-Oxodecanoyl-[acyl-carrier protein] + Acyl carrier protein + CO2 | cytosol | 2.3.1.86 | WP_027358456.1 or WP_027360454.1 | -
3-oxoacyl-[acyl-carrier-protein] reductase (n-C10:0) | 3-Oxodecanoyl-[acyl-carrier protein] + H+ + NADPH ⇌ (R)-3-Hydroxydecanoyl-[acyl-carrier protein] + NADP+ | cytosol | 2.3.1.86 | WP_027358454.1 or WP_027359132.1 or WP_027359251.1 | -
3-hydroxyacyl-[acyl-carrier-protein] dehydratase (n-C10:0) | (R)-3-Hydroxydecanoyl-[acyl-carrier protein] → H2O + Trans-Dec-2-enoyl-[acyl-carrier protein] | cytosol | 4.2.1.59 | WP_027359443.1 | -
Enoyl-[acyl-carrier-protein] reductase (NADH) (n-C10:0) | H+ + NADH + Trans-Dec-2-enoyl-[acyl-carrier protein] → Decanoyl-ACP (n-C10:0ACP) + NAD+ | cytosol | 2.3.1.- | WP_027357845.1 | -
3-oxoacyl-[acyl-carrier-protein] synthase (n-C12:0) | Decanoyl-ACP (n-C10:0ACP) + H+ + Malonyl-[acyl-carrier protein] → 3-Oxododecanoyl-[acyl-carrier protein] + Acyl carrier protein + CO2 | cytosol | 2.3.1.86 | WP_027358456.1 or WP_027360454.1 | -
3-oxoacyl-[acyl-carrier-protein] reductase (n-C12:0) | 3-Oxododecanoyl-[acyl-carrier protein] + H+ + NADPH ⇌ (R)-3-Hydroxydodecanoyl-[acyl-carrier protein] + NADP+ | cytosol | 2.3.1.86 | WP_027358454.1 or WP_027359132.1 or WP_027359251.1 | -
3-hydroxyacyl-[acyl-carrier-protein] dehydratase (n-C12:0) | (R)-3-Hydroxydodecanoyl-[acyl-carrier protein] → H2O + Trans-Dodec-2-enoyl-[acyl-carrier protein] | cytosol | 4.2.1.59 | WP_027359443.1 | -
Enoyl-[acyl-carrier-protein] reductase (NADH) (n-C12:0) | H+ + NADH + Trans-Dodec-2-enoyl-[acyl-carrier protein] → Dodecanoyl-ACP (n-C12:0ACP) + NAD+ | cytosol | 2.3.1.- | WP_027357845.1 | -
3-oxoacyl-[acyl-carrier-protein] synthase (n-C14:0) | Dodecanoyl-ACP (n-C12:0ACP) + H+ + Malonyl-[acyl-carrier protein] → 3-Oxotetradecanoyl-[acyl-carrier protein] + Acyl carrier protein + CO2 | cytosol | 2.3.1.86 | WP_027358456.1 or WP_027360454.1 | -
3-oxoacyl-[acyl-carrier-protein] reductase (n-C14:0) | 3-Oxotetradecanoyl-[acyl-carrier protein] + H+ + NADPH ⇌ (R)-3-Hydroxytetradecanoyl-[acyl-carrier protein] + NADP+ | cytosol | 2.3.1.86 | WP_027358454.1 or WP_027359132.1 or WP_027359251.1 | -
3-hydroxyacyl-[acyl-carrier-protein] dehydratase (n-C14:0) | (R)-3-Hydroxytetradecanoyl-[acyl-carrier protein] → H2O + Trans-Tetradec-2-enoyl-[acyl-carrier protein] | cytosol | 4.2.1.59 | WP_027359443.1 | -
Enoyl-[acyl-carrier-protein] reductase (NADH) (n-C14:0) | H+ + NADH + Trans-Tetradec-2-enoyl-[acyl-carrier protein] → Myristoyl-ACP (n-C14:0ACP) + NAD+ | cytosol | 2.3.1.- | WP_027357845.1 | -
3-oxoacyl-[acyl-carrier-protein] synthase (n-C16:0) | H+ + Malonyl-[acyl-carrier protein] + Myristoyl-ACP (n-C14:0ACP) → 3-Oxohexadecanoyl-[acyl-carrier protein] + Acyl carrier protein + CO2 | cytosol | 2.3.1.86 | WP_027358456.1 or WP_027360454.1 | -
3-oxoacyl-[acyl-carrier-protein] reductase (n-C16:0) | 3-Oxohexadecanoyl-[acyl-carrier protein] + H+ + NADPH ⇌ R-3-hydroxypalmitoyl-[acyl-carrier protein] + NADP+ | cytosol | 2.3.1.86 | WP_027358454.1 or WP_027359132.1 or WP_027359251.1 | -
3-hydroxyacyl-[acyl-carrier-protein] dehydratase (n-C16:0) | R-3-hydroxypalmitoyl-[acyl-carrier protein] → H2O + Trans-Hexadec-2-enoyl-[acyl-carrier protein] | cytosol | 4.2.1.59 | WP_027359443.1 | -
Enoyl-[acyl-carrier-protein] reductase (NADH) (n-C16:0) | H+ + NADH + Trans-Hexadec-2-enoyl-[acyl-carrier protein] → NAD+ + Palmitoyl-ACP (n-C16:0ACP) | cytosol | 1.3.1.9 | WP_027357845.1 | -
3-oxoacyl-[acyl-carrier-protein] synthase (n-C18:0) | H+ + Malonyl-[acyl-carrier protein] + Palmitoyl-ACP (n-C16:0ACP) → 3-Oxooctadecanoyl-[acyl-carrier protein] + Acyl carrier protein + CO2 | cytosol | 2.3.1.41 | WP_027358456.1 or WP_027360454.1 | -
3-oxoacyl-[acyl-carrier-protein] reductase (n-C18:0) | 3-Oxooctadecanoyl-[acyl-carrier protein] + H+ + NADPH ⇌ (R)-3-Hydroxyoctadecanoyl-[acyl-carrier protein] + NADP+ | cytosol | 1.1.1.100 | WP_027358454.1 or WP_027359132.1 or WP_027359251.1 | -
3-hydroxyacyl-[acyl-carrier-protein] dehydratase (n-C18:0) | (R)-3-Hydroxyoctadecanoyl-[acyl-carrier protein] → H2O + Trans-octadec-2-enoyl-[acyl-carrier protein] | cytosol | 4.2.1.61 | WP_027359443.1 | -
Enoyl-[acyl-carrier-protein] reductase (NADH) (n-C18:0) | H+ + NADH + Trans-octadec-2-enoyl-[acyl-carrier protein] → NAD+ + Octadecanoyl-ACP (n-C18:0ACP) | cytosol | 1.3.1.9 | WP_027357845.1 | -
Acyl-[acyl-carrier-protein] synthetase (n-C14:0) | Acyl carrier protein + ATP + Tetradecanoate (n-C14:0) → AMP + Myristoyl-ACP (n-C14:0ACP) + Diphosphate | cytosol | 6.2.1.20 | WP_027360901.1 | -
Acyl-[acyl-carrier-protein] synthetase  (n-C14:1) | Acyl carrier protein + ATP + Tetradecenoate (n-C14:1) → AMP + Diphosphate + Cis-tetradec-7-enoyl-[acyl-carrier protein] (n-C14:1) | cytosol | 6.2.1.20 | WP_027360901.1 | -
3-oxoacyl-[acyl-carrier-protein] synthase (n-C16:1) | H+ + Malonyl-[acyl-carrier protein] + Cis-tetradec-7-enoyl-[acyl-carrier protein] (n-C14:1) → 3-oxo-cis-palm-9-eoyl-[acyl-carrier protein] + Acyl carrier protein + CO2 | cytosol | 2.3.1.41 | WP_027358456.1 or WP_027360454.1 | -
3-oxoacyl-[acyl-carrier-protein] reductase (n-C16:1) | 3-oxo-cis-palm-9-eoyl-[acyl-carrier protein] + H+ + NADPH → (R)-3-hydroxy-cis-palm-9-eoyl-[acyl-carrier protein] + NADP+ | cytosol | 1.1.1.100 | WP_027358454.1 or WP_027359132.1 or WP_027359251.1 | -
3-hydroxyacyl-[acyl-carrier-protein] dehydratase (n-C16:1) | (R)-3-hydroxy-cis-palm-9-eoyl-[acyl-carrier protein] → H2O + Trans-3-cis-9-palmitoleoyl-[acyl-carrier protein] | cytosol | 4.2.1.61 | WP_027359443.1 | -
Enoyl-[acyl-carrier-protein] reductase (NADH) (n-C16:1) | H+ + NADH + Trans-3-cis-9-palmitoleoyl-[acyl-carrier protein] → Cis-hexadec-9-enoyl-[acyl-carrier protein] (n-C16:1) + NAD+ | cytosol | 1.3.1.9 | WP_027357845.1 | -
3-oxoacyl-[acyl-carrier-protein] synthase (n-C18:1) | H+ + Cis-hexadec-9-enoyl-[acyl-carrier protein] (n-C16:1) + Malonyl-[acyl-carrier protein] → 3-oxo-cis-vacc-11-enoyl-[acyl-carrier protein] + Acyl carrier protein + CO2 | cytosol | 2.3.1.179 | WP_027358456.1 or WP_027360454.1 | -
3-oxoacyl-[acyl-carrier-protein] reductase (n-C18:1) | 3-oxo-cis-vacc-11-enoyl-[acyl-carrier protein] + H+ + NADPH → (R)-3-hydroxy-cis-vacc-11-enoyl-[acyl-carrier protein] + NADP+ | cytosol | 1.1.1.100 | WP_027358454.1 or WP_027359132.1 or WP_027359251.1 | -
3-hydroxyacyl-[acyl-carrier-protein] dehydratase (n-C18:1) | (R)-3-hydroxy-cis-vacc-11-enoyl-[acyl-carrier protein] → H2O + Trans-3-cis-11-vacceoyl-[acyl-carrier protein] | cytosol | 4.2.1.61 | WP_027359443.1 | -
Enoyl-[acyl-carrier-protein] reductase (NADH) (n-C18:1) | H+ + NADH + Trans-3-cis-11-vacceoyl-[acyl-carrier protein] → NAD+ + Cis-octadec-11-enoyl-[acyl-carrier protein] (n-C18:1) | cytosol | 1.3.1.9 | WP_027357845.1 | -
Acyl-[acyl-carrier-protein] synthetase  (n-C16:0) | Acyl carrier protein + ATP + Hexadecanoate (n-C16:0) → AMP + Palmitoyl-ACP (n-C16:0ACP) + Diphosphate | cytosol | 6.2.1.20 | WP_027360901.1 | -
Acyl-[acyl-carrier-protein] synthetase  (n-C16:1) | Acyl carrier protein + ATP + Hexadecenoate (n-C16:1) → AMP + Cis-hexadec-9-enoyl-[acyl-carrier protein] (n-C16:1) + Diphosphate | cytosol | - | WP_027360901.1 | -
Acyl-[acyl-carrier-protein] synthetase  (n-C18:1) | Acyl carrier protein + ATP + Octadecenoate (n-C18:1) → AMP + Cis-octadec-11-enoyl-[acyl-carrier protein] (n-C18:1) + Diphosphate | cytosol | - | WP_027360901.1 | -
Acyl-[acyl-carrier-protein] synthetase  (n-C18:0) | Acyl carrier protein + ATP + Octadecanoate (n-C18:0) → AMP + Octadecanoyl-ACP (n-C18:0ACP) + Diphosphate | cytosol | 6.2.1.20 | WP_027360901.1 | -
Acyl-[acyl-carrier-protein] synthetase  (n-C12:0) | Acyl carrier protein + ATP + Dodecanoate (n-C12:0) → AMP + Dodecanoyl-ACP (n-C12:0ACP) + Diphosphate | cytosol | 6.2.1. | WP_027360901.1 | -
Acyl-[acyl-carrier-protein] synthetase  (n-C10:0) | Acyl carrier protein + ATP + Decanoate (n-C10:0) → AMP + Decanoyl-ACP (n-C10:0ACP) + Diphosphate | cytosol | 6.2.1.20 | WP_027360901.1 | -
Acyl-[acyl-carrier-protein] synthetase  (n-C8:0) | Acyl carrier protein + ATP + Octanoate (n-C8:0) → AMP + Octanoyl-ACP (n-C8:0ACP) + Diphosphate | cytosol | 6.2.1. | WP_027360901.1 | -
Trans-2-decenoyl-ACP isomerase | Trans-Dec-2-enoyl-[acyl-carrier protein] ⇌ Cis-dec-3-enoyl-[acyl-carrier protein] (n-C10:1) | cytosol | - | WP_027359443.1 | -
3-oxoacyl-[acyl-carrier-protein] synthase (n-C12:1) | Cis-dec-3-enoyl-[acyl-carrier protein] (n-C10:1) + H+ + Malonyl-[acyl-carrier protein] → 3-oxo-cis-dodec-5-enoyl-[acyl-carrier protein] + Acyl carrier protein + CO2 | cytosol | 2.3.1.41 | WP_027358456.1 or WP_027360454.1 | -
3-oxoacyl-[acyl-carrier-protein] reductase (n-C12:1) | 3-oxo-cis-dodec-5-enoyl-[acyl-carrier protein] + H+ + NADPH → (R)-3-hydroxy-cis-dodec-5-enoyl-[acyl-carrier protein] + NADP+ | cytosol | 1.1.1.100 | WP_027358454.1 or WP_027359132.1 or WP_027359251.1 | -
3-hydroxyacyl-[acyl-carrier-protein] dehydratase (n-C12:1) | (R)-3-hydroxy-cis-dodec-5-enoyl-[acyl-carrier protein] → H2O + Trans-3-cis-5-dodecenoyl-[acyl-carrier protein] | cytosol | 4.2.1.61 | WP_027359443.1 | -
Enoyl-[acyl-carrier-protein] reductase (NADH) (n-C12:1) | H+ + NADH + Trans-3-cis-5-dodecenoyl-[acyl-carrier protein] → Cis-dodec-5-enoyl-[acyl-carrier protein] (n-C12:1) + NAD+ | cytosol | 1.3.1.9 | WP_027357845.1 | -
3-oxoacyl-[acyl-carrier-protein] synthase (n-C14:1) | Cis-dodec-5-enoyl-[acyl-carrier protein] (n-C12:1) + H+ + Malonyl-[acyl-carrier protein] → 3-oxo-cis-myristol-7-eoyl-[acyl-carrier protein] + Acyl carrier protein + CO2 | cytosol | 2.3.1.41 | WP_027358456.1 or WP_027360454.1 | -
3-oxoacyl-[acyl-carrier-protein] reductase (n-C14:1) | 3-oxo-cis-myristol-7-eoyl-[acyl-carrier protein] + H+ + NADPH → (R)-3-hydroxy-cis-myristol-7-eoyl-[acyl-carrier protein] + NADP+ | cytosol | 1.1.1.100 | WP_027358454.1 or WP_027359132.1 or WP_027359251.1 | -
3-hydroxyacyl-[acyl-carrier-protein] dehydratase (n-C14:1) | (R)-3-hydroxy-cis-myristol-7-eoyl-[acyl-carrier protein] → H2O + Trans-3-cis-7-myristoleoyl-[acyl-carrier protein] | cytosol | 4.2.1.61 | WP_027359443.1 | -
Enoyl-[acyl-carrier-protein] reductase (NADH) (n-C14:1) | H+ + NADH + Trans-3-cis-7-myristoleoyl-[acyl-carrier protein] → NAD+ + Cis-tetradec-7-enoyl-[acyl-carrier protein] (n-C14:1) | cytosol | 1.3.1.9 | WP_027357845.1 | -
D-alanine-D-alanine ligase (reversible) | 2 D-Alanine + ATP ⇌ ADP + D-Alanyl-D-alanine + H+ + Phosphate | cytosol | 6.3.2.4 | WP_027359943.1 | -
UDP-N-acetylmuramoyl-L-alanyl-D-glutamyl-meso-2,6-diaminopimeloyl-D-alanyl-D-alanine synthetase | D-Alanyl-D-alanine + ATP + UDP-N-acetylmuramoyl-L-alanyl-D-gamma-glutamyl-meso-2,6-diaminopimelate → ADP + H+ + Phosphate + UDP-N-acetylmuramoyl-L-alanyl-D-glutamyl-meso-2,6-diaminopimeloyl-D-alanyl-D-alanine | cytosol | 6.3.2.10 | WP_051284179.1 | -
Phospho-N-acetylmuramoyl-pentapeptide-transferase (meso-2,6-diaminopimelate) | Undecaprenyl phosphate + UDP-N-acetylmuramoyl-L-alanyl-D-glutamyl-meso-2,6-diaminopimeloyl-D-alanyl-D-alanine → Undecaprenyl-diphospho-N-acetylmuramoyl-L-alanyl-D-glutamyl-meso-2,6-diaminopimeloyl-D-alanyl-D-alanine + UMP | cytosol | 2.7.8.13 | WP_027359869.1 | -
UDP-N-acetylglucosamine-N-acetylmuramyl-(pentapeptide)pyrophosphoryl-undecaprenol N-acetylglucosamine transferase | UDP-N-acetyl-D-glucosamine + Undecaprenyl-diphospho-N-acetylmuramoyl-L-alanyl-D-glutamyl-meso-2,6-diaminopimeloyl-D-alanyl-D-alanine → H+ + Undecaprenyl-diphospho-N-acetylmuramoyl-(N-acetylglucosamine)-L-ala-D-glu-meso-2,6-diaminopimeloyl-D-ala-D-ala + UDP | cytosol | 2.4.1.227 | WP_027359872.1 | -
Fatty-acid-CoA ligase (decanoate transport via vectoral Co-A coupling) | ATP [cytosol] + CoA [cytosol] + Decanoate (n-C10:0) [periplasm] + H+ [periplasm] → AMP [cytosol] + Decanoyl-CoA (n-C10:0CoA) [cytosol] + H+ [cytosol] + Diphosphate [cytosol] | several | - | WP_027358260.1 or WP_027359370.1 | -
Fatty-acid-CoA ligase (dodecanoate transport via vectoral Co-A coupling) | ATP [cytosol] + CoA [cytosol] + Dodecanoate (n-C12:0) [periplasm] + H+ [periplasm] → AMP [cytosol] + Dodecanoyl-CoA (n-C12:0CoA) [cytosol] + H+ [cytosol] + Diphosphate [cytosol] | several | - | WP_027358260.1 or WP_027359370.1 | -
Fatty-acid-CoA ligase (tetradecanoate transport via vectoral Co-A coupling) | ATP [cytosol] + CoA [cytosol] + H+ [periplasm] + Tetradecanoate (n-C14:0) [periplasm] → AMP [cytosol] + H+ [cytosol] + Diphosphate [cytosol] + Tetradecanoyl-CoA (n-C14:0CoA) [cytosol] | several | - | WP_027358260.1 or WP_027359370.1 | -
Fatty-acid-CoA thioesterase (tetradecanoate) | H2O + Tetradecanoyl-CoA (n-C14:0CoA) → CoA + H+ + Tetradecanoate (n-C14:0) | cytosol | 3.1.2.2 | WP_084156297.1 | -
Fatty-acid-CoA ligase (tetradecenoate transport via vectoral Co-A coupling) | ATP [cytosol] + CoA [cytosol] + H+ [periplasm] + Tetradecenoate (n-C14:1) [periplasm] → AMP [cytosol] + H+ [cytosol] + Diphosphate [cytosol] + Tetradecenoyl-CoA (n-C14:1CoA) [cytosol] | several | - | WP_027358260.1 or WP_027359370.1 | -
Fatty-acid-CoA thioesterase (tetradecenoate) | H2O + Tetradecenoyl-CoA (n-C14:1CoA) → CoA + H+ + Tetradecenoate (n-C14:1) | cytosol | - | - | -
Fatty-acid-CoA ligase (hexadecanoate transport via vectoral Co-A coupling) | ATP [cytosol] + CoA [cytosol] + H+ [periplasm] + Hexadecanoate (n-C16:0) [periplasm] → AMP [cytosol] + H+ [cytosol] + Palmitoyl-CoA (n-C16:0CoA) [cytosol] + Diphosphate [cytosol] | several | - | WP_027358260.1 or WP_027359370.1 | -
Fatty-acid-CoA thioesterase (hexadecanoate) | H2O + Palmitoyl-CoA (n-C16:0CoA) → CoA + H+ + Hexadecanoate (n-C16:0) | cytosol | 3.1.2.22 | WP_084156297.1 | -
Fatty-acid-CoA ligase (hexadecenoate transport via vectoral Co-A coupling) | ATP [cytosol] + CoA [cytosol] + H+ [periplasm] + Hexadecenoate (n-C16:1) [periplasm] → AMP [cytosol] + H+ [cytosol] + Hexadecenoyl-CoA (n-C16:1CoA) [cytosol] + Diphosphate [cytosol] | several | - | WP_027358260.1 or WP_027359370.1 | -
Fatty-acid-CoA thioesterase (hexadecenoate) | H2O + Hexadecenoyl-CoA (n-C16:1CoA) → CoA + H+ + Hexadecenoate (n-C16:1) | cytosol | - | WP_084156297.1 | -
Fatty-acid-CoA ligase (octadecanoate transport via vectoral Co-A coupling) | ATP [cytosol] + CoA [cytosol] + H+ [periplasm] + Octadecanoate (n-C18:0) [periplasm] → AMP [cytosol] + H+ [cytosol] + Diphosphate [cytosol] + Stearoyl-CoA (n-C18:0CoA) [cytosol] | several | - | WP_027358260.1 or WP_027359370.1 | -
Fatty-acid-CoA ligase (octadecenoate transport via vectoral Co-A coupling) | ATP [cytosol] + CoA [cytosol] + H+ [periplasm] + Octadecenoate (n-C18:1) [periplasm] → AMP [cytosol] + H+ [cytosol] + Octadecenoyl-CoA (n-C18:1CoA) [cytosol] + Diphosphate [cytosol] | several | - | WP_027358260.1 or WP_027359370.1 | -
Fatty-acid-CoA ligase (hexanoate transport via vectoral Co-A coupling) | ATP [cytosol] + CoA [cytosol] + H+ [periplasm] + Hexanoate (n-C6:0) [periplasm] → AMP [cytosol] + H+ [cytosol] + Hexanoyl-CoA (n-C6:0CoA) [cytosol] + Diphosphate [cytosol] | several | - | WP_027358260.1 or WP_027359370.1 | -
Fatty-acid-CoA ligase (octanoate transport via vectoral Co-A coupling) | ATP [cytosol] + CoA [cytosol] + H+ [periplasm] + Octanoate (n-C8:0) [periplasm] → AMP [cytosol] + H+ [cytosol] + Octanoyl-CoA (n-C8:0CoA) [cytosol] + Diphosphate [cytosol] | several | - | WP_027358260.1 or WP_027359370.1 | -
Fatty-acid-CoA thioesterase (octanoate) | H2O + Octanoyl-CoA (n-C8:0CoA) → CoA + H+ + Octanoate (n-C8:0) | cytosol | - | - | -
Glucosamine-1-phosphate N-acetyltransferase | Acetyl-CoA + D-Glucosamine 1-phosphate → N-Acetyl-D-glucosamine 1-phosphate + CoA + H+ | cytosol | 2.3.1.157 | WP_027359248.1 or WP_051284217.1 or WP_051284499.1 | -
UDP-N-acetylglucosamine diphosphorylase | N-Acetyl-D-glucosamine 1-phosphate + H+ + UTP → Diphosphate + UDP-N-acetyl-D-glucosamine | cytosol | 2.7.7.23 | WP_027359248.1 or WP_051284217.1 or WP_051284499.1 | -
UDP-N-acetylglucosamine 1-carboxyvinyltransferase | Phosphoenolpyruvate + UDP-N-acetyl-D-glucosamine → Phosphate + UDP-N-acetyl-3-O-(1-carboxyvinyl)-D-glucosamine | cytosol | 2.5.1.7 | WP_027358747.1 | -
UDP-N-acetylenolpyruvoylglucosamine reductase | H+ + NADPH + UDP-N-acetyl-3-O-(1-carboxyvinyl)-D-glucosamine → NADP+ + UDP-N-acetylmuramate | cytosol | 1.3.1.98 | WP_051284180.1 | -
UDP-N-acetylmuramoyl-L-alanine synthetase | L-Alanine + ATP + UDP-N-acetylmuramate → ADP + H+ + Phosphate + UDP-N-acetylmuramoyl-L-alanine | cytosol | 6.3.2.8 | WP_027359873.1 | -
UDP-N-acetylmuramoyl-L-alanyl-D-glutamate synthetase | ATP + D-Glutamate + UDP-N-acetylmuramoyl-L-alanine → ADP + H+ + Phosphate + UDP-N-acetylmuramoyl-L-alanyl-D-glutamate | cytosol | 6.3.2.9 | WP_027359870.1 | -
UDP-N-acetylmuramoyl-L-alanyl-D-glutamyl-meso-2,6-diaminopimelate synthetase | Meso-2,6-Diaminoheptanedioate + ATP + UDP-N-acetylmuramoyl-L-alanyl-D-glutamate → ADP + H+ + Phosphate + UDP-N-acetylmuramoyl-L-alanyl-D-gamma-glutamyl-meso-2,6-diaminopimelate | cytosol | 6.3.2.13 | WP_027359867.1 | -
Alpha-D-glucose cytidylyltransferase | CTP + D-Glucose 1-phosphate + H+ ⇌ Diphosphate + CDP-glucose | cytosol | 2.7.7.33 | - | -
CDP glucose 4 6 dehydratase | CDP-glucose → H2O + CDP-4-dehydro-6-deoxy-D-glucose | cytosol | 4.2.1.45 | - | -
CDP 4 dehydro 6 deoxyglucose reductase | H+ + NADH + CDP-4-dehydro-6-deoxy-D-glucose → H2O + NAD+ + CDP-4-dehydro-3-6-dideoxy-D-glucose | cytosol | - | - | -
CDP abequose synthase | H+ + NADH + CDP-4-dehydro-3-6-dideoxy-D-glucose → NAD+ + CDP-abequose | cytosol | - | - | -
Abequosyl transferase | CDP-abequose + Undecaprenyl diphosphate galactose-rhamnose-mannose → CDP + H+ + Undecaprenyl diphosphate galactose-rhamnose-mannose-abequose | cytosol | - | - | -
O-antigen Acetyl-Transferase | Acetyl-CoA + Undecaprenyl diphosphate galactose-rhamnose-mannose-abequose → CoA + Undecaprenyl diphosphate galactose-rhamnose-mannose-abequose-acetyl | cytosol | - | - | -
Glucose-1-phosphate thymidylyltransferase | DTTP + D-Glucose 1-phosphate + H+ → DTDPglucose + Diphosphate | cytosol | 2.7.7.24 | WP_027359813.1 or WP_084156361.1 | -
DTDPglucose 4,6-dehydratase | DTDPglucose → DTDP-4-dehydro-6-deoxy-D-glucose + H2O | cytosol | 4.2.1.46 | WP_027359254.1 or WP_027359463.1 or WP_027359815.1 | -
DTDP-4-dehydrorhamnose 3,5-epimerase | DTDP-4-dehydro-6-deoxy-D-glucose → DTDP-4-dehydro-6-deoxy-L-mannose | cytosol | 5.1.3.13 | WP_027359812.1 | -
DTDP-4-dehydrorhamnose reductase | DTDP-4-dehydro-6-deoxy-L-mannose + H+ + NADPH → DTDP-L-rhamnose + NADP+ | cytosol | 1.1.1.133 | WP_027359811.1 | -
Rhamnosyl transferase | DTDP-L-rhamnose + Undecaprenyl diphosphate galactose → DTDP + H+ + Undecaprenyl diphosphate galactose-rhamnose | cytosol | - | - | -
Mannosyl transferase | GDP-D-mannose + Undecaprenyl diphosphate galactose-rhamnose → GDP + H+ + Undecaprenyl diphosphate galactose-rhamnose-mannose | cytosol | - | - | -
UTP-glucose-1-phosphate uridylyltransferase (irreversible) | D-Glucose 1-phosphate + H+ + UTP → Diphosphate + UDPglucose | cytosol | 2.7.7.9 | WP_027359171.1 | -
UDPglucose 6-dehydrogenase | H2O + 2 NAD+ + UDPglucose → 3 H+ + 2 NADH + UDP-D-glucuronate | cytosol | 1.1.1.22 | WP_027358134.1 | -
Glutamine-fructose-6-phosphate transaminase | D-Fructose 6-phosphate + L-Glutamine → D-Glucosamine 6-phosphate + L-Glutamate | cytosol | 2.6.1.16 | WP_027358601.1 | -
Phosphoglucosamine mutase | D-Glucosamine 1-phosphate ⇌ D-Glucosamine 6-phosphate | cytosol | 5.4.2.10 | WP_027358605.1 | -
Glutamate racemase | D-Glutamate ⇌ L-Glutamate | cytosol | 5.1.1.3 | WP_035277497.1 | -
Mannose-1-phosphate guanylyltransferase (GDP) | GDP + H+ + D-Mannose 1-phosphate → GDP-D-mannose + Phosphate | cytosol | 2.7.7.22 | WP_027359248.1 or WP_027359816.1 or WP_051283999.1 | -
GDP-mannose mannosyl hydrolase | GDP-D-mannose + H2O → GDP + H+ + D-Mannose | cytosol | - | WP_084156175.1 | -
Myo-inositol 1-phosphatase | H2O + 1D-myo-Inositol 1-phosphate → Myo-Inositol + Phosphate | cytosol | 3.1.3.25 | - | -
Undecaprenyl-diphosphatase | H2O + Undecaprenyl diphosphate → H+ + Phosphate + Undecaprenyl phosphate | cytosol | - | WP_027358809.1 | -
Undecaprenol-phosphate galactosephosphotransferase | 2 H+ + Undecaprenyl phosphate + UDPgalactose → UMP + Undecaprenyl diphosphate galactose | cytosol | - | - | -
Undecaprenyl phosphate 4-amino-4-deoxy L-arabinose synthase | Undecaprenyl phosphate + Uridine 5''-diphospho-{beta}-4-deoxy-4-amino-L-arabinose → Undecaprenyl phosphate-4-amino-4-deoxy-L-arabinose + UDP | cytosol | - | WP_084156210.1 | -